Organism: Elaeis guineensis
Source: MapMan bin assignment (PLAZA 5.0)

Genes assigned to this bin (2):
- p5.00_sc00198_p0039
- p5.00_sc17626_p0001

MapMan bin: Photosynthesis > photophosphorylation > photosystem I > PS-I complex > component PsaG
Identifier: 1.1.4.2.7
Parent bin: Photosynthesis > photophosphorylation > photosystem I > PS-I complex
